One subsystem of ecModel_batch (Yeast-Species-GEMs, ec_Lachancea_fermentati_GEM), a genome-scale metabolic model of Lachancea fermentati: 84 reactions and 14 genes.

reaction | equation | compartment | EC | gene rule | PMID
trans-pentaprenyltranstransferase | isopentenyl diphosphate + pentaprenyl diphosphate => diphosphate + hexaprenyl diphosphate | mitochondrion | 2.5.1.- | COQ1 [A0A1G4MA40_LACFM] | -
acetyl-CoA C-acetyltransferase | 2 acetyl-CoA => acetoacetyl-CoA + CoA | cytoplasm | 2.3.1.9 | ERG10 [A0A1G4MJJ4_LACFM] | -
acetyl-CoA C-acetyltransferase (reversible) | acetoacetyl-CoA + CoA => 2 acetyl-CoA | cytoplasm | 2.3.1.9 | ERG10 [A0A1G4MJJ4_LACFM] | -
hydroxymethylglutaryl CoA synthase (No1) | acetoacetyl-CoA + acetyl-CoA + H2O + 0.00066934 prot_A0A1G4M8P9 => 3-hydroxy-3-methylglutaryl-CoA + CoA + H+ | cytoplasm | - | ERG13 [A0A1G4M8P9_LACFM] | -
hydroxymethylglutaryl CoA reductase (No1) | 3-hydroxy-3-methylglutaryl-CoA + 2 H+ + 2 NADPH + 1.50966e-08 prot_A0A1G4M6A5 => (R)-mevalonate + CoA + 2 NADP(+) | cytoplasm | - | HMG1 [A0A1G4M6A5_LACFM] | -
mevalonate kinase (atp) (No1) | (R)-mevalonate + ATP + 1.2684e-05 prot_A0A1G4MCT4 => (R)-5-phosphomevalonic acid + ADP + H+ | cytoplasm | - | ERG12 [A0A1G4MCT4_LACFM] | -
phosphomevalonate kinase (No1) | (R)-5-phosphomevalonic acid + ATP + 8.1699e-05 prot_A0A1G4MCY7 => (R)-5-diphosphomevalonic acid + ADP | cytoplasm | - | ERG8 [A0A1G4MCY7_LACFM] | -
mevalonate pyrophoshate decarboxylase (No1) | (R)-5-diphosphomevalonic acid + ATP + 5.6689e-05 prot_A0A1G4M9A1 => ADP + CO2 + isopentenyl diphosphate + phosphate | cytoplasm | - | MVD1 [A0A1G4M9A1_LACFM] | -
dimethylallyltranstransferase | isopentenyl diphosphate + prenyl diphosphate(3-) => diphosphate + geranyl diphosphate | cytoplasm | 2.5.1.1, 2.5.1.10 | ERG20 [A0A1G4MH26_LACFM] | -
geranyltranstransferase | geranyl diphosphate + isopentenyl diphosphate => farnesyl diphosphate + diphosphate | cytoplasm | 2.5.1.1, 2.5.1.10 | ERG20 [A0A1G4MH26_LACFM] | -
farnesyltranstransferase | farnesyl diphosphate + isopentenyl diphosphate => geranylgeranyl diphosphate + diphosphate | cytoplasm | 2.5.1.-, 2.5.1.1, 2.5.1.10, 2.5.1.29 | BTS1 [A0A1G4MI82_LACFM] | -
isopentenyl-diphosphate D-isomerase | isopentenyl diphosphate => prenyl diphosphate(3-) | cytoplasm | 5.3.3.2 | IDI1 [A0A1G4MI07_LACFM] | -
isopentenyl-diphosphate D-isomerase (reversible) | prenyl diphosphate(3-) => isopentenyl diphosphate | cytoplasm | 5.3.3.2 | IDI1 [A0A1G4MI07_LACFM] | -
mevalonate kinase (ctp) (No1) | (R)-mevalonate + CTP + 1.2684e-05 prot_A0A1G4MCT4 => (R)-5-phosphomevalonic acid + CDP + H+ | cytoplasm | - | ERG12 [A0A1G4MCT4_LACFM] | -
mevalonate kinase (gtp) (No1) | (R)-mevalonate + GTP + 1.2684e-05 prot_A0A1G4MCT4 => (R)-5-phosphomevalonic acid + GDP + H+ | cytoplasm | - | ERG12 [A0A1G4MCT4_LACFM] | -
mevalonate kinase (UTP) (No1) | (R)-mevalonate + UTP + 1.2684e-05 prot_A0A1G4MCT4 => (R)-5-phosphomevalonic acid + H+ + UDP | cytoplasm | - | ERG12 [A0A1G4MCT4_LACFM] | -
acetyl-CoA C-acetyltransferase | 2 acetyl-CoA => acetoacetyl-CoA + CoA | mitochondrion | 2.3.1.9 | ERG10 [A0A1G4MJJ4_LACFM] | -
acetyl-CoA C-acetyltransferase (reversible) | acetoacetyl-CoA + CoA => 2 acetyl-CoA | mitochondrion | 2.3.1.9 | ERG10 [A0A1G4MJJ4_LACFM] | -
hydroxymethylglutaryl CoA synthase (No1) | acetoacetyl-CoA [mitochondrion] + acetyl-CoA [mitochondrion] + H2O [mitochondrion] + 0.00066934 prot_A0A1G4M8P9 [cytoplasm] => 3-hydroxy-3-methylglutaryl-CoA [mitochondrion] + CoA [mitochondrion] + H+ [mitochondrion] | several | - | ERG13 [A0A1G4M8P9_LACFM] | -
CAAX farnesyltransferase (No1) | 4-hydroxybenzoate + nonaprenyl diphosphate + 0.0023148 prot_A0A1G4MAJ9 + 0.0023148 prot_A0A1G4MDR1 => diphosphate + 2 H+ + nonaprenyl 4-hydroxybenzoate | cytoplasm | - | RAM1 [A0A1G4MDR1_LACFM] and RAM2 [A0A1G4MAJ9_LACFM] | -
CAAX farnesyltransferase (reversible) (No1) | diphosphate + 2 H+ + nonaprenyl 4-hydroxybenzoate + 0.0023148 prot_A0A1G4MAJ9 + 0.0023148 prot_A0A1G4MDR1 => 4-hydroxybenzoate + nonaprenyl diphosphate | cytoplasm | - | RAM1 [A0A1G4MDR1_LACFM] and RAM2 [A0A1G4MAJ9_LACFM] | -
cis-prenyltransferase step 01 (arm) | farnesyl diphosphate + isopentenyl diphosphate => pmet_r_0281 | lipid particle | - | RER2 [A0A1G4MAD7_LACFM] or SRT1 [A0A1G4ML80_LACFM] | -
cis-prenyltransferase step 01 (No1) | pmet_r_0281 [lipid particle] + 8.4175e-05 prot_A0A1G4MAD7 [cytoplasm] => diphosphate [lipid particle] + geranylgeranyl diphosphate [lipid particle] | several | - | RER2 [A0A1G4MAD7_LACFM] | -
cis-prenyltransferase step 02 (arm) | geranylgeranyl diphosphate + isopentenyl diphosphate => pmet_r_0282 | lipid particle | - | RER2 [A0A1G4MAD7_LACFM] or SRT1 [A0A1G4ML80_LACFM] | -
cis-prenyltransferase step 02 (No1) | 0.00081699 prot_A0A1G4MAD7 [cytoplasm] + pmet_r_0282 [lipid particle] => diphosphate [lipid particle] + pentaprenyl diphosphate [lipid particle] | several | - | RER2 [A0A1G4MAD7_LACFM] | -
cis-prenyltransferase step 03 (arm) | isopentenyl diphosphate + pentaprenyl diphosphate => pmet_r_0283 | lipid particle | - | RER2 [A0A1G4MAD7_LACFM] or SRT1 [A0A1G4ML80_LACFM] | -
cis-prenyltransferase step 03 (No1) | 0.0075075 prot_A0A1G4MAD7 [cytoplasm] + pmet_r_0283 [lipid particle] => diphosphate [lipid particle] + hexaprenyl diphosphate [lipid particle] | several | - | RER2 [A0A1G4MAD7_LACFM] | -
cis-prenyltransferase step 04 (arm) | hexaprenyl diphosphate + isopentenyl diphosphate => pmet_r_0284 | lipid particle | - | RER2 [A0A1G4MAD7_LACFM] or SRT1 [A0A1G4ML80_LACFM] | -
cis-prenyltransferase step 04 (No1) | 0.0075075 prot_A0A1G4MAD7 [cytoplasm] + pmet_r_0284 [lipid particle] => diphosphate [lipid particle] + heptaprenyl diphosphate [lipid particle] | several | - | RER2 [A0A1G4MAD7_LACFM] | -
cis-prenyltransferase step 05 (arm) | heptaprenyl diphosphate + isopentenyl diphosphate => pmet_r_0285 | lipid particle | - | RER2 [A0A1G4MAD7_LACFM] or SRT1 [A0A1G4ML80_LACFM] | -
cis-prenyltransferase step 05 (No1) | 0.0075075 prot_A0A1G4MAD7 [cytoplasm] + pmet_r_0285 [lipid particle] => diphosphate [lipid particle] + octaprenyl diphosphate [lipid particle] | several | - | RER2 [A0A1G4MAD7_LACFM] | -
cis-prenyltransferase step 06 (arm) | isopentenyl diphosphate + octaprenyl diphosphate => pmet_r_0286 | lipid particle | - | RER2 [A0A1G4MAD7_LACFM] or SRT1 [A0A1G4ML80_LACFM] | -
cis-prenyltransferase step 06 (No1) | 0.0075075 prot_A0A1G4MAD7 [cytoplasm] + pmet_r_0286 [lipid particle] => diphosphate [lipid particle] + nonaprenyl diphosphate [lipid particle] | several | - | RER2 [A0A1G4MAD7_LACFM] | -
cis-prenyltransferase step 07 (arm) | isopentenyl diphosphate + nonaprenyl diphosphate => pmet_r_0287 | lipid particle | - | RER2 [A0A1G4MAD7_LACFM] or SRT1 [A0A1G4ML80_LACFM] | -
cis-prenyltransferase step 07 (No1) | 0.0075075 prot_A0A1G4MAD7 [cytoplasm] + pmet_r_0287 [lipid particle] => decaprenyl diphosphate [lipid particle] + diphosphate [lipid particle] | several | - | RER2 [A0A1G4MAD7_LACFM] | -
cis-prenyltransferase step 08 (arm) | decaprenyl diphosphate + isopentenyl diphosphate => pmet_r_0288 | lipid particle | - | RER2 [A0A1G4MAD7_LACFM] or SRT1 [A0A1G4ML80_LACFM] | -
cis-prenyltransferase step 08 (No1) | 0.0075075 prot_A0A1G4MAD7 [cytoplasm] + pmet_r_0288 [lipid particle] => diphosphate [lipid particle] + undecaprenyl diphosphate [lipid particle] | several | - | RER2 [A0A1G4MAD7_LACFM] | -
cis-prenyltransferase step 09 (arm) | isopentenyl diphosphate + undecaprenyl diphosphate => pmet_r_0289 | lipid particle | - | RER2 [A0A1G4MAD7_LACFM] or SRT1 [A0A1G4ML80_LACFM] | -
cis-prenyltransferase step 09 (No1) | 0.0075075 prot_A0A1G4MAD7 [cytoplasm] + pmet_r_0289 [lipid particle] => diphosphate [lipid particle] + dodecaprenyl diphosphate [lipid particle] | several | - | RER2 [A0A1G4MAD7_LACFM] | -
cis-prenyltransferase step 10 (arm) | dodecaprenyl diphosphate + isopentenyl diphosphate => pmet_r_0290 | lipid particle | - | RER2 [A0A1G4MAD7_LACFM] or SRT1 [A0A1G4ML80_LACFM] | -
cis-prenyltransferase step 10 (No1) | 0.0075075 prot_A0A1G4MAD7 [cytoplasm] + pmet_r_0290 [lipid particle] => diphosphate [lipid particle] + tridecaprenyl diphosphate [lipid particle] | several | - | RER2 [A0A1G4MAD7_LACFM] | -
cis-prenyltransferase step 11 (arm) | isopentenyl diphosphate + tridecaprenyl diphosphate => pmet_r_0291 | lipid particle | - | RER2 [A0A1G4MAD7_LACFM] or SRT1 [A0A1G4ML80_LACFM] | -
cis-prenyltransferase step 11 (No1) | 0.0075075 prot_A0A1G4MAD7 [cytoplasm] + pmet_r_0291 [lipid particle] => diphosphate [lipid particle] + tetradecaprenyl diphosphate [lipid particle] | several | - | RER2 [A0A1G4MAD7_LACFM] | -
cis-prenyltransferase step 12 (arm) | isopentenyl diphosphate + tetradecaprenyl diphosphate => pmet_r_0292 | lipid particle | - | RER2 [A0A1G4MAD7_LACFM] or SRT1 [A0A1G4ML80_LACFM] | -
cis-prenyltransferase step 12 (No1) | 0.0075075 prot_A0A1G4MAD7 [cytoplasm] + pmet_r_0292 [lipid particle] => diphosphate [lipid particle] + pentadecaprenyl diphosphate [lipid particle] | several | - | RER2 [A0A1G4MAD7_LACFM] | -
cis-prenyltransferase step 13 (arm) | isopentenyl diphosphate + pentadecaprenyl diphosphate => pmet_r_0293 | lipid particle | - | RER2 [A0A1G4MAD7_LACFM] or SRT1 [A0A1G4ML80_LACFM] | -
cis-prenyltransferase step 13 (No1) | 0.0075075 prot_A0A1G4MAD7 [cytoplasm] + pmet_r_0293 [lipid particle] => diphosphate [lipid particle] + hexadecaprenyl diphosphate [lipid particle] | several | - | RER2 [A0A1G4MAD7_LACFM] | -
cis-prenyltransferase step 14 (arm) | hexadecaprenyl diphosphate + isopentenyl diphosphate => pmet_r_0294 | lipid particle | - | RER2 [A0A1G4MAD7_LACFM] or SRT1 [A0A1G4ML80_LACFM] | -
cis-prenyltransferase step 14 (No1) | 0.0075075 prot_A0A1G4MAD7 [cytoplasm] + pmet_r_0294 [lipid particle] => diphosphate [lipid particle] + heptadecaprenyl diphosphate [lipid particle] | several | - | RER2 [A0A1G4MAD7_LACFM] | -
cis-prenyltransferase step 15 (arm) | heptadecaprenyl diphosphate + isopentenyl diphosphate => pmet_r_0295 | lipid particle | - | RER2 [A0A1G4MAD7_LACFM] or SRT1 [A0A1G4ML80_LACFM] | -
cis-prenyltransferase step 15 (No1) | 0.0075075 prot_A0A1G4MAD7 [cytoplasm] + pmet_r_0295 [lipid particle] => diphosphate [lipid particle] + octadecaprenyl diphosphate [lipid particle] | several | - | RER2 [A0A1G4MAD7_LACFM] | -
cis-prenyltransferase step 16 (arm) | isopentenyl diphosphate + octadecaprenyl diphosphate => pmet_r_0296 | lipid particle | - | RER2 [A0A1G4MAD7_LACFM] or SRT1 [A0A1G4ML80_LACFM] | -
cis-prenyltransferase step 16 (No1) | 0.0075075 prot_A0A1G4MAD7 [cytoplasm] + pmet_r_0296 [lipid particle] => diphosphate [lipid particle] + nonadecaprenyl diphosphate [lipid particle] | several | - | RER2 [A0A1G4MAD7_LACFM] | -
cis-prenyltransferase step 17 (arm) | isopentenyl diphosphate + nonadecaprenyl diphosphate => pmet_r_0297 | lipid particle | - | RER2 [A0A1G4MAD7_LACFM] or SRT1 [A0A1G4ML80_LACFM] | -
cis-prenyltransferase step 17 (No1) | 0.0075075 prot_A0A1G4MAD7 [cytoplasm] + pmet_r_0297 [lipid particle] => diphosphate [lipid particle] + icosaprenyl diphosphate [lipid particle] | several | - | RER2 [A0A1G4MAD7_LACFM] | -
cis-prenyltransferase step 18 (arm) | icosaprenyl diphosphate + isopentenyl diphosphate => pmet_r_0298 | lipid particle | - | RER2 [A0A1G4MAD7_LACFM] or SRT1 [A0A1G4ML80_LACFM] | -
cis-prenyltransferase step 18 (No1) | 0.0075075 prot_A0A1G4MAD7 [cytoplasm] + pmet_r_0298 [lipid particle] => diphosphate [lipid particle] + henicosaprenyl diphosphate [lipid particle] | several | - | RER2 [A0A1G4MAD7_LACFM] | -
cis-prenyltransferase step 19 (arm) | henicosaprenyl diphosphate + isopentenyl diphosphate => pmet_r_0299 | lipid particle | - | RER2 [A0A1G4MAD7_LACFM] or SRT1 [A0A1G4ML80_LACFM] | -
cis-prenyltransferase step 19 (No1) | 0.0075075 prot_A0A1G4MAD7 [cytoplasm] + pmet_r_0299 [lipid particle] => diphosphate [lipid particle] + docosaprenyl diphosphate [lipid particle] | several | - | RER2 [A0A1G4MAD7_LACFM] | -
cis-prenyltransferase step 19 (No2) | 0.0075075 prot_A0A1G4ML80 [cytoplasm] + pmet_r_0299 [lipid particle] => diphosphate [lipid particle] + docosaprenyl diphosphate [lipid particle] | several | - | SRT1 [A0A1G4ML80_LACFM] | -
cis-prenyltransferase step 18 (No2) | 0.0075075 prot_A0A1G4ML80 [cytoplasm] + pmet_r_0298 [lipid particle] => diphosphate [lipid particle] + henicosaprenyl diphosphate [lipid particle] | several | - | SRT1 [A0A1G4ML80_LACFM] | -
cis-prenyltransferase step 17 (No2) | 0.0075075 prot_A0A1G4ML80 [cytoplasm] + pmet_r_0297 [lipid particle] => diphosphate [lipid particle] + icosaprenyl diphosphate [lipid particle] | several | - | SRT1 [A0A1G4ML80_LACFM] | -
cis-prenyltransferase step 16 (No2) | 0.0075075 prot_A0A1G4ML80 [cytoplasm] + pmet_r_0296 [lipid particle] => diphosphate [lipid particle] + nonadecaprenyl diphosphate [lipid particle] | several | - | SRT1 [A0A1G4ML80_LACFM] | -
cis-prenyltransferase step 15 (reversible) (arm) | diphosphate + octadecaprenyl diphosphate => pmet_r_0295_REV | lipid particle | - | RER2 [A0A1G4MAD7_LACFM] or SRT1 [A0A1G4ML80_LACFM] | -
cis-prenyltransferase step 15 (reversible) (No1) | 8.4175e-05 prot_A0A1G4MAD7 [cytoplasm] + pmet_r_0295_REV [lipid particle] => heptadecaprenyl diphosphate [lipid particle] + isopentenyl diphosphate [lipid particle] | several | - | RER2 [A0A1G4MAD7_LACFM] | -
cis-prenyltransferase step 14 (reversible) (arm) | diphosphate + heptadecaprenyl diphosphate => pmet_r_0294_REV | lipid particle | - | RER2 [A0A1G4MAD7_LACFM] or SRT1 [A0A1G4ML80_LACFM] | -
cis-prenyltransferase step 14 (reversible) (No1) | 8.4175e-05 prot_A0A1G4MAD7 [cytoplasm] + pmet_r_0294_REV [lipid particle] => hexadecaprenyl diphosphate [lipid particle] + isopentenyl diphosphate [lipid particle] | several | - | RER2 [A0A1G4MAD7_LACFM] | -
cis-prenyltransferase step 14 (reversible) (No2) | 8.4175e-05 prot_A0A1G4ML80 [cytoplasm] + pmet_r_0294_REV [lipid particle] => hexadecaprenyl diphosphate [lipid particle] + isopentenyl diphosphate [lipid particle] | several | - | SRT1 [A0A1G4ML80_LACFM] | -
cis-prenyltransferase step 15 (reversible) (No2) | 8.4175e-05 prot_A0A1G4ML80 [cytoplasm] + pmet_r_0295_REV [lipid particle] => heptadecaprenyl diphosphate [lipid particle] + isopentenyl diphosphate [lipid particle] | several | - | SRT1 [A0A1G4ML80_LACFM] | -
cis-prenyltransferase step 15 (No2) | 0.0075075 prot_A0A1G4ML80 [cytoplasm] + pmet_r_0295 [lipid particle] => diphosphate [lipid particle] + octadecaprenyl diphosphate [lipid particle] | several | - | SRT1 [A0A1G4ML80_LACFM] | -
cis-prenyltransferase step 14 (No2) | 0.0075075 prot_A0A1G4ML80 [cytoplasm] + pmet_r_0294 [lipid particle] => diphosphate [lipid particle] + heptadecaprenyl diphosphate [lipid particle] | several | - | SRT1 [A0A1G4ML80_LACFM] | -
cis-prenyltransferase step 13 (No2) | 0.0075075 prot_A0A1G4ML80 [cytoplasm] + pmet_r_0293 [lipid particle] => diphosphate [lipid particle] + hexadecaprenyl diphosphate [lipid particle] | several | - | SRT1 [A0A1G4ML80_LACFM] | -
cis-prenyltransferase step 12 (No2) | 0.0075075 prot_A0A1G4ML80 [cytoplasm] + pmet_r_0292 [lipid particle] => diphosphate [lipid particle] + pentadecaprenyl diphosphate [lipid particle] | several | - | SRT1 [A0A1G4ML80_LACFM] | -
cis-prenyltransferase step 11 (No2) | 0.0075075 prot_A0A1G4ML80 [cytoplasm] + pmet_r_0291 [lipid particle] => diphosphate [lipid particle] + tetradecaprenyl diphosphate [lipid particle] | several | - | SRT1 [A0A1G4ML80_LACFM] | -
cis-prenyltransferase step 10 (No2) | 0.0075075 prot_A0A1G4ML80 [cytoplasm] + pmet_r_0290 [lipid particle] => diphosphate [lipid particle] + tridecaprenyl diphosphate [lipid particle] | several | - | SRT1 [A0A1G4ML80_LACFM] | -
cis-prenyltransferase step 09 (No2) | 0.0075075 prot_A0A1G4ML80 [cytoplasm] + pmet_r_0289 [lipid particle] => diphosphate [lipid particle] + dodecaprenyl diphosphate [lipid particle] | several | - | SRT1 [A0A1G4ML80_LACFM] | -
cis-prenyltransferase step 08 (No2) | 0.0075075 prot_A0A1G4ML80 [cytoplasm] + pmet_r_0288 [lipid particle] => diphosphate [lipid particle] + undecaprenyl diphosphate [lipid particle] | several | - | SRT1 [A0A1G4ML80_LACFM] | -
cis-prenyltransferase step 07 (No2) | 0.0075075 prot_A0A1G4ML80 [cytoplasm] + pmet_r_0287 [lipid particle] => decaprenyl diphosphate [lipid particle] + diphosphate [lipid particle] | several | - | SRT1 [A0A1G4ML80_LACFM] | -
cis-prenyltransferase step 06 (No2) | 0.0075075 prot_A0A1G4ML80 [cytoplasm] + pmet_r_0286 [lipid particle] => diphosphate [lipid particle] + nonaprenyl diphosphate [lipid particle] | several | - | SRT1 [A0A1G4ML80_LACFM] | -
cis-prenyltransferase step 05 (No2) | 0.0075075 prot_A0A1G4ML80 [cytoplasm] + pmet_r_0285 [lipid particle] => diphosphate [lipid particle] + octaprenyl diphosphate [lipid particle] | several | - | SRT1 [A0A1G4ML80_LACFM] | -
cis-prenyltransferase step 04 (No2) | 0.0075075 prot_A0A1G4ML80 [cytoplasm] + pmet_r_0284 [lipid particle] => diphosphate [lipid particle] + heptaprenyl diphosphate [lipid particle] | several | - | SRT1 [A0A1G4ML80_LACFM] | -
cis-prenyltransferase step 03 (No2) | 0.0075075 prot_A0A1G4ML80 [cytoplasm] + pmet_r_0283 [lipid particle] => diphosphate [lipid particle] + hexaprenyl diphosphate [lipid particle] | several | - | SRT1 [A0A1G4ML80_LACFM] | -
cis-prenyltransferase step 02 (No2) | 0.00081699 prot_A0A1G4ML80 [cytoplasm] + pmet_r_0282 [lipid particle] => diphosphate [lipid particle] + pentaprenyl diphosphate [lipid particle] | several | - | SRT1 [A0A1G4ML80_LACFM] | -
cis-prenyltransferase step 01 (No2) | pmet_r_0281 [lipid particle] + 8.4175e-05 prot_A0A1G4ML80 [cytoplasm] => diphosphate [lipid particle] + geranylgeranyl diphosphate [lipid particle] | several | - | SRT1 [A0A1G4ML80_LACFM] | -

Genes: ERG10, ERG20, BTS1, IDI1, COQ1, RAM1, RAM2, RER2, SRT1, HMG1, ERG13, ERG12, MVD1, ERG8

Subsystem: Terpenoid backbone biosynthesis